MapMan bin: Cell cycle organisation > mitosis and meiosis > sister chromatid separation > cohesin regulator complex
Species: Avicennia marina
Database: MapMan bin assignment (PLAZA 5.0)
Identifier: 13.3.4.1
Parent bin: Cell cycle organisation > mitosis and meiosis > sister chromatid separation
Child terms with annotated genes: Cell cycle organisation > mitosis and meiosis > sister chromatid separation > cohesin regulator complex > component SMC1/TTN8 (1); Cell cycle organisation > mitosis and meiosis > sister chromatid separation > cohesin regulator complex > component SMC3/TTN7 (1); Cell cycle organisation > mitosis and meiosis > sister chromatid separation > cohesin regulator complex > mitotic-specific Kleisin-type component SCC1 (4); Cell cycle organisation > mitosis and meiosis > sister chromatid separation > cohesin regulator complex > meiotic-specific Kleisin-type component SYN1 (1); Cell cycle organisation > mitosis and meiosis > sister chromatid separation > cohesin regulator complex > component SCC3 (1)

Cell cycle organisation > mitosis and meiosis > sister chromatid separation > cohesin regulator complex > component SMC1/TTN8 (1):
MSTRG.12532

Cell cycle organisation > mitosis and meiosis > sister chromatid separation > cohesin regulator complex > component SMC3/TTN7 (1):
- MSTRG.17665

Cell cycle organisation > mitosis and meiosis > sister chromatid separation > cohesin regulator complex > mitotic-specific Kleisin-type component SCC1 (4):
MSTRG.3092, MSTRG.343, MSTRG.8189, MSTRG.9237

Cell cycle organisation > mitosis and meiosis > sister chromatid separation > cohesin regulator complex > meiotic-specific Kleisin-type component SYN1 (1):
- MSTRG.8933

Cell cycle organisation > mitosis and meiosis > sister chromatid separation > cohesin regulator complex > component SCC3 (1):
- MSTRG.18200
